A KEGG organism pathway
Organism: Xanthomonas hortorum pv. gardneri (Prokaryotes > Bacteria > other Gammaproteobacteria > Xanthomonas)
Projected from a reference pathway through KEGG orthologs, so not all of it need apply to this organism.

Reaction sequence 1:
1) D-Fructose 6-phosphate <=> D-Mannose 6-phosphate. D-Mannose 6-phosphate <=> D-Fructose 6-phosphate (R00772, EC 5.3.1.8). Catalysed by mannose-1-phosphate guanylyltransferase / mannose-6-phosphate isomerase: BI317_04175.
2) D-Mannose 6-phosphate <=> D-Mannose 1-phosphate (R01818, EC 5.4.2.8). Catalysed by phosphomannomutase / phosphoglucomutase: BI317_02960, BI317_04180.
3) D-Mannose 1-phosphate => GDP-mannose. GTP + D-Mannose 1-phosphate <=> Diphosphate + GDP-mannose (R00885, EC 2.7.7.13). Catalysed by mannose-1-phosphate guanylyltransferase / mannose-6-phosphate isomerase: BI317_04175.

Reaction sequence 2:
1) GDP-mannose => GDP-4-dehydro-6-deoxy-D-mannose. GDP-mannose <=> GDP-4-dehydro-6-deoxy-D-mannose + H2O (R00888, EC 4.2.1.47). Catalysed by GDPmannose 4,6-dehydratase: BI317_04105.
2) GDP-4-dehydro-6-deoxy-D-mannose => GDP-6-deoxy-D-talose. GDP-6-deoxy-D-talose + NAD+ <=> GDP-4-dehydro-6-deoxy-D-mannose + NADH + H+ (R03396, EC 1.1.1.135). Catalysed by GDP-6-deoxy-D-talose 4-dehydrogenase: BI317_04110. Alternatively: GDP-6-deoxy-D-talose + NADP+ <=> GDP-4-dehydro-6-deoxy-D-mannose + NADPH + H+ (R03398, EC 1.1.1.135). Catalysed by GDP-6-deoxy-D-talose 4-dehydrogenase: BI317_04110.

Further reactions:
* D-Fructose => D-Fructose 6-phosphate. ATP + D-Fructose <=> ADP + D-Fructose 6-phosphate (R00760, EC 2.7.1.4). Catalysed by fructokinase: BI317_15445.
* D-Fructose 6-phosphate => D-Fructose 1,6-bisphosphate. ATP + D-Fructose 6-phosphate <=> ADP + D-Fructose 1,6-bisphosphate (R00756, EC 2.7.1.11). Catalysed by ATP-dependent phosphofructokinase / diphosphate-dependent phosphofructokinase: BI317_19295.
* D-Fructose 1,6-bisphosphate => D-Fructose 6-phosphate. D-Fructose 1,6-bisphosphate + H2O <=> D-Fructose 6-phosphate + Orthophosphate (R00762, EC 3.1.3.11). Catalysed by fructose-1,6-bisphosphatase I: BI317_00895.
* D-Fructose 6-phosphate <=> D-Fructose 1,6-bisphosphate. Diphosphate + D-Fructose 6-phosphate <=> Orthophosphate + D-Fructose 1,6-bisphosphate (R00764, EC 2.7.1.90). Catalysed by ATP-dependent phosphofructokinase / diphosphate-dependent phosphofructokinase: BI317_19295.
* D-Fructose 1,6-bisphosphate <=> D-Glyceraldehyde 3-phosphate. D-Fructose 1,6-bisphosphate <=> Glycerone phosphate + D-Glyceraldehyde 3-phosphate (R01068, EC 4.1.2.13). Catalysed by fructose-bisphosphate aldolase, class I: BI317_18805.
* D-Glyceraldehyde 3-phosphate <=> Glycerone phosphate (R01015, EC 5.3.1.1). Catalysed by triosephosphate isomerase (TIM): BI317_09120.
* D-Fructose 1-phosphate <=> Glycerone phosphate + D-Glyceraldehyde (R02568, EC 4.1.2.13). Catalysed by fructose-bisphosphate aldolase, class I: BI317_18805.
* D-Fructose 1-phosphate => D-Fructose 1,6-bisphosphate. ATP + D-Fructose 1-phosphate <=> ADP + D-Fructose 1,6-bisphosphate (R13203, EC 2.7.1.56). Catalysed by 1-phosphofructokinase: BI317_10375.
* D-Fructose => D-Fructose 1-phosphate. Protein N(pi)-phospho-L-histidine + D-Fructose <=> Protein histidine + D-Fructose 1-phosphate (R03232, EC 2.7.1.202). Catalysed by fructose PTS system EIIBC or EIIC component: BI317_10370.
* D-Mannose => D-Mannose 6-phosphate. Protein N(pi)-phospho-L-histidine + D-Mannose <=> Protein histidine + D-Mannose 6-phosphate (R02630, EC 2.7.1.191). Catalysed by mannose PTS system EIIA component: BI317_11100.
* 1,4-beta-D-Mannan => D-Mannose. 1,4-beta-D-Mannan + (n-1) H2O <=> n D-Mannose (R01332, EC 3.2.1.78). Catalysed by mannan endo-1,4-beta-mannosidase: BI317_14090.
* alpha-D-Glucose <=> D-Fructose (R00878, EC 5.3.1.5). Catalysed by xylose isomerase: BI317_01585, BI317_14200.
* D-Allose 6-phosphate <=> D-Allulose 6-phosphate (R09030, EC 5.3.1.6). Catalysed by ribose 5-phosphate isomerase B: BI317_23940.
* L-Fucose => L-Fucono-1,5-lactone. L-Fucose + NAD+ <=> L-Fucono-1,5-lactone + NADH + H+ (R08926, EC 1.1.1.122). Catalysed by D-threo-aldose 1-dehydrogenase: BI317_01795, BI317_24005.
* L-Fucono-1,5-lactone => L-Fuconate. L-Fucono-1,5-lactone + H2O <=> L-Fuconate (R10689, EC 3.1.1.120). Catalysed by L-fucono-1,5-lactonase: BI317_01790.
* L-Fuconate => 2-Dehydro-3-deoxy-L-fuconate. L-Fuconate <=> 2-Dehydro-3-deoxy-L-fuconate + H2O (R03688, EC 4.2.1.68). Catalysed by L-fuconate dehydratase: BI317_01775.
* 2-Dehydro-3-deoxy-L-fuconate => 2,4-Diketo-3-deoxy-L-fuconate. 2-Dehydro-3-deoxy-L-fuconate + NAD+ <=> 2,4-Diketo-3-deoxy-L-fuconate + NADH + H+ (R10690, EC 1.1.1.434). Catalysed by 2-dehydro-3-deoxy-L-fuconate 4-dehydrogenase: BI317_01785.

The pathway described above: Fructose and mannose metabolism - Xanthomonas hortorum pv. gardneri
KEGG pathway xga00051
Class: Metabolism > Carbohydrate metabolism

Modules complete in this genome:
* GDP-Man biosynthesis, Fru-6P => GDP-Man (M01000)
* GDP-6-deoxy-Tal biosynthesis, GDP-Man => GDP-6-deoxy-Tal (M01019)
